Organism: Nannizzia gypsea CBS 118893. Proteins placed by automatic annotation (unreviewed entries).

Sub-pathway: (S)-tetrahydrodipicolinate from L-aspartate
Step 2 of 4: aspartate-semialdehyde dehydrogenase (EC 1.2.1.11). Genes: MGYG_02350 (E4UR62)
  L-aspartate 4-semialdehyde + phosphate + NADP(+) = 4-phospho-L-aspartate + NADPH + H(+) [RHEA:24284]

Pathway: L-lysine biosynthesis via DAP pathway (amino-acid biosynthesis) in Nannizzia gypsea CBS 118893.
